Protein homeostasis > protein quality control > ER Quality Control (ERQC) machinery
Digitaria exilis, MapMan bin assignment (PLAZA 5.0)

Identifier: 19.1.1
Parent bin: Protein homeostasis > protein quality control
Child terms with annotated genes: Protein homeostasis > protein quality control > ER Quality Control (ERQC) machinery > calnexin/calreticulin chaperone system (20); Protein homeostasis > protein quality control > ER Quality Control (ERQC) machinery > BiP chaperone system (26)

Protein homeostasis > protein quality control > ER Quality Control (ERQC) machinery > calnexin/calreticulin chaperone system (20):
- Dexi1A01G0029590
- Dexi1B01G0025890
- Dexi2A01G0008690
- Dexi2B01G0007870
- Dexi3A01G0007640
- Dexi3A01G0019290
- Dexi3A01G0019510
- Dexi3B01G0007580
- Dexi3B01G0019770
- Dexi3B01G0020040
- Dexi5A01G0028650
- Dexi5A01G0035270
- Dexi5B01G0028900
- Dexi5B01G0035260
- Dexi7A01G0005360
- Dexi7B01G0006290
- Dexi9A01G0002350
- Dexi9A01G0020760
- Dexi9B01G0002100
- Dexi9B01G0020330

Protein homeostasis > protein quality control > ER Quality Control (ERQC) machinery > BiP chaperone system (26):
Dexi1A01G0016390, Dexi1A01G0025090, Dexi1A01G0032520, Dexi1B01G0015310, Dexi1B01G0023930, Dexi1B01G0031680, Dexi2A01G0012540, Dexi2A01G0014360, Dexi2A01G0023000, Dexi2B01G0011770, Dexi2B01G0013350, Dexi2B01G0021660, Dexi3A01G0012190, Dexi3A01G0012600, Dexi3A01G0013330, Dexi3B01G0012270, Dexi3B01G0012790, Dexi3B01G0013600, Dexi4A01G0020960, Dexi4B01G0020370, Dexi6A01G0009930, Dexi6A01G0014730, Dexi6B01G0008820, Dexi6B01G0013020, Dexi9A01G0038650,
Dexi9B01G0037580
